MapMan bin: Vesicle trafficking > multi-pathway trafficking regulation > target membrane fusion > regulation > regulatory protein (alpha-SNAP/SEC17)
Species: Solanum lycopersicum
Database: MapMan bin assignment (MapMan store resource 539)
Identifier: 22.5.3.2.5
Parent bin: Vesicle trafficking > multi-pathway trafficking regulation > target membrane fusion > regulation

Genes assigned to this bin (2):
- LOC101263814 (alpha-soluble NSF attachment protein-like)
- LOC101266422 (alpha-soluble NSF attachment protein)
